Folate biosynthesis - Psychrobacter arcticus
KEGG pathway par00790
Organism: Psychrobacter arcticus (Prokaryotes > Bacteria > other Gammaproteobacteria > Psychrobacter)
Genes are placed on KEGG's reference pathway by orthology. The organism may not use every step.
Class: Metabolism > Metabolism of cofactors and vitamins

[PreQ1 biosynthesis, GTP => 7-Aminomethyl-7-deazaguanine (module M00988, complete in this genome)]
Step 1: GTP => Formamidopyrimidine nucleoside triphosphate. GTP + H2O <=> Formamidopyrimidine nucleoside triphosphate (R00428, EC 3.5.4.16). Catalysed by GTP cyclohydrolase IA: folE2 (Psyc_1044).
Step 2: Formamidopyrimidine nucleoside triphosphate => 2,5-Diaminopyrimidine nucleoside triphosphate. Formamidopyrimidine nucleoside triphosphate + H2O <=> 2,5-Diaminopyrimidine nucleoside triphosphate + Formate (R05046, EC 3.5.4.16). Catalysed by GTP cyclohydrolase IA: folE2.
Step 3: 2,5-Diaminopyrimidine nucleoside triphosphate <=> 2,5-Diamino-6-(5'-triphosphoryl-3',4'-trihydroxy-2'-oxopentyl)-amino-4-oxopyrimidine (R05048, EC 3.5.4.16). Catalysed by GTP cyclohydrolase IA: folE2.
Step 4: 2,5-Diamino-6-(5'-triphosphoryl-3',4'-trihydroxy-2'-oxopentyl)-amino-4-oxopyrimidine => 7,8-Dihydroneopterin 3'-triphosphate. 7,8-Dihydroneopterin 3'-triphosphate + H2O <=> 2,5-Diamino-6-(5'-triphosphoryl-3',4'-trihydroxy-2'-oxopentyl)-amino-4-oxopyrimidine (R04639, EC 3.5.4.16). Catalysed by GTP cyclohydrolase IA: folE2.
Step 5: 7,8-Dihydroneopterin 3'-triphosphate => 6-Carboxy-5,6,7,8-tetrahydropterin. 7,8-Dihydroneopterin 3'-triphosphate + H2O <=> 6-Carboxy-5,6,7,8-tetrahydropterin + Acetaldehyde + Triphosphate (R09959, EC 4.1.2.50). Catalysed by 6-pyruvoyltetrahydropterin/6-carboxytetrahydropterin synthase: Psyc_0917.
Step 6: 6-Carboxy-5,6,7,8-tetrahydropterin => 7-Carboxy-7-carbaguanine. 6-Carboxy-5,6,7,8-tetrahydropterin <=> 7-Carboxy-7-carbaguanine + Ammonia (R10002, EC 4.3.99.3). Catalysed by 7-carboxy-7-deazaguanine synthase: Psyc_0736.
Step 7: 7-Carboxy-7-carbaguanine => 7-Cyano-7-carbaguanine. 2 ATP + Ammonia + 7-Carboxy-7-carbaguanine <=> 2 AMP + 2 Diphosphate + 7-Cyano-7-carbaguanine (R09978, EC 6.3.4.20). Catalysed by 7-cyano-7-deazaguanine synthase: exsB (Psyc_0771).
Step 8: 7-Cyano-7-carbaguanine => 7-Aminomethyl-7-carbaguanine. 7-Aminomethyl-7-carbaguanine + 2 NADP+ <=> 7-Cyano-7-carbaguanine + 2 NADPH + 2 H+ (R07605, EC 1.7.1.13). Catalysed by 7-cyano-7-deazaguanine reductase: Psyc_0428.

[Molybdenum cofactor biosynthesis, GTP => molybdenum cofactor (module M00880, complete in this genome)]
Step 1: GTP => (8S)-3',8-Cyclo-7,8-dihydroguanosine 5'-triphosphate. GTP + S-Adenosyl-L-methionine + Reduced acceptor <=> (8S)-3',8-Cyclo-7,8-dihydroguanosine 5'-triphosphate + 5'-Deoxyadenosine + L-Methionine + Acceptor (R09394, EC 4.1.99.22). Catalysed by GTP 3',8-cyclase: Psyc_0611.
Step 2: (8S)-3',8-Cyclo-7,8-dihydroguanosine 5'-triphosphate => Precursor Z. (8S)-3',8-Cyclo-7,8-dihydroguanosine 5'-triphosphate + H2O <=> Precursor Z + Diphosphate (R11372, EC 4.6.1.17). Catalysed by cyclic pyranopterin monophosphate synthase: moaC (Psyc_0614).
Step 3: Precursor Z => Molybdopterin. Precursor Z + 2 Thiocarboxy-[sulfur-carrier protein] <=> Molybdopterin + 2 Sulfur-carrier protein (R09395, EC 2.8.1.12). Catalysed by molybdopterin synthase catalytic subunit: moaE (Psyc_0616).
Step 4: Molybdopterin => Adenylated molybdopterin. ATP + Molybdopterin <=> Diphosphate + Adenylated molybdopterin (R09726, EC 2.7.7.75). Catalysed by molybdopterin adenylyltransferase: moaB2 (Psyc_0612).
Step 5: Adenylated molybdopterin => Molybdoenzyme molybdenum cofactor. Adenylated molybdopterin + Molybdate <=> Molybdoenzyme molybdenum cofactor + AMP + H2O (R09735, EC 2.10.1.1). Catalysed by molybdopterin molybdotransferase: moeA (Psyc_0610).

[Tetrahydrofolate biosynthesis, GTP => THF (module M00126, partly present)]
Step 1: GTP => Formamidopyrimidine nucleoside triphosphate. Reaction R00428 (folE2), as in step 1 of module M00988.
Step 2: Formamidopyrimidine nucleoside triphosphate => 2,5-Diaminopyrimidine nucleoside triphosphate. Reaction R05046 (folE2), as in step 2 of module M00988.
Step 3: 2,5-Diaminopyrimidine nucleoside triphosphate => 2,5-Diamino-6-(5'-triphosphoryl-3',4'-trihydroxy-2'-oxopentyl)-amino-4-oxopyrimidine. Reaction R05048 (folE2), as in step 3 of module M00988.
Step 4: 2,5-Diamino-6-(5'-triphosphoryl-3',4'-trihydroxy-2'-oxopentyl)-amino-4-oxopyrimidine => 7,8-Dihydroneopterin 3'-triphosphate. Reaction R04639 (folE2), as in step 4 of module M00988.
Step 5: 7,8-Dihydroneopterin 3'-triphosphate => Dihydroneopterin phosphate. Reaction R04638. No gene is listed for this step.
Step 6: Dihydroneopterin phosphate => 7,8-Dihydroneopterin. Reaction R04621. No gene is listed for this step.
Step 7: 7,8-Dihydroneopterin => 6-(Hydroxymethyl)-7,8-dihydropterin. 7,8-Dihydroneopterin <=> Glycolaldehyde + 6-(Hydroxymethyl)-7,8-dihydropterin (R03504, EC 4.1.2.25). Catalysed by 7,8-dihydroneopterin aldolase/epimerase/oxygenase: folB (Psyc_1182).
Step 8: 6-(Hydroxymethyl)-7,8-dihydropterin => 6-Hydroxymethyl-7,8-dihydropterin diphosphate. ATP + 6-(Hydroxymethyl)-7,8-dihydropterin <=> AMP + 6-Hydroxymethyl-7,8-dihydropterin diphosphate (R03503, EC 2.7.6.3). Catalysed by 2-amino-4-hydroxy-6-hydroxymethyldihydropteridine diphosphokinase: folK (Psyc_0115), Psyc_1181.
Step 9: From the product of step 7: 6-(Hydroxymethyl)-7,8-dihydropterin => Dihydropteroate. 6-(Hydroxymethyl)-7,8-dihydropterin + 4-Aminobenzoate <=> Dihydropteroate + H2O (R03066, EC 2.5.1.15). Catalysed by dihydropteroate synthase: folP (Psyc_1737).
Step 10: From the product of step 8: 6-Hydroxymethyl-7,8-dihydropterin diphosphate => Dihydropteroate. 6-Hydroxymethyl-7,8-dihydropterin diphosphate + 4-Aminobenzoate <=> Diphosphate + Dihydropteroate (R03067, EC 2.5.1.15). Catalysed by dihydropteroate synthase: folP.
Step 11: Dihydropteroate => Dihydrofolate. ATP + Dihydropteroate + L-Glutamate <=> ADP + Orthophosphate + Dihydrofolate (R02237, EC 6.3.2.12, 6.3.2.17). Catalysed by dihydrofolate synthase / folylpolyglutamate synthase: folC (Psyc_0435).
Step 12: Dihydrofolate <=> Tetrahydrofolate. Tetrahydrofolate + NAD+ <=> Dihydrofolate + NADH + H+ (R00936, EC 1.5.1.3). Catalysed by dihydrofolate reductase: folA (Psyc_2012). Alternatively: Tetrahydrofolate + NADP+ <=> Dihydrofolate + NADPH + H+ (R00939, EC 1.5.1.3). Catalysed by dihydrofolate reductase: folA.

[Further reactions]
  GTP => 2,5-Diamino-6-(5-phospho-D-ribosylamino)pyrimidin-4(3H)-one. GTP + 4 H2O <=> Formate + 2,5-Diamino-6-(5-phospho-D-ribosylamino)pyrimidin-4(3H)-one + 2 Orthophosphate (R00425, EC 3.5.4.25). Catalysed by GTP cyclohydrolase II: ribA (Psyc_0220); 3,4-dihydroxy 2-butanone 4-phosphate synthase / GTP cyclohydrolase II: ribB (Psyc_0093).
  7,8-Dihydroneopterin 3'-triphosphate => 6-Pyruvoyltetrahydropterin. 7,8-Dihydroneopterin 3'-triphosphate <=> 6-Pyruvoyltetrahydropterin + Triphosphate (R04286, EC 4.2.3.12). Catalysed by 6-pyruvoyltetrahydropterin/6-carboxytetrahydropterin synthase: Psyc_0917.
  7,8-Dihydroneopterin => 7,8-Dihydroxanthopterin. 7,8-Dihydroneopterin + Oxygen <=> 7,8-Dihydroxanthopterin + Formate + Glycolaldehyde (R11037, EC 1.13.11.81). Catalysed by 7,8-dihydroneopterin aldolase/epimerase/oxygenase: folB.
  7,8-Dihydroneopterin <=> 7,8-Dihydromonapterin (R11073, EC 5.1.99.8). Catalysed by 7,8-dihydroneopterin aldolase/epimerase/oxygenase: folB.
  Dihydrofolate <=> Folate. Dihydrofolate + NAD+ <=> Folate + NADH + H+ (R02235, EC 1.5.1.3). Catalysed by dihydrofolate reductase: folA.
  Folate => Tetrahydrofolate. Tetrahydrofolate + 2 NAD+ <=> Folate + 2 NADH + 2 H+ (R00937, EC 1.5.1.3). Catalysed by dihydrofolate reductase: folA.
  Tetrahydrofolate <=> THF-L-glutamate. ATP + Tetrahydrofolate + L-Glutamate <=> ADP + Orthophosphate + THF-L-glutamate (R00942, EC 6.3.2.17). Catalysed by dihydrofolate synthase / folylpolyglutamate synthase: folC.
  Folate => Tetrahydrofolate. Tetrahydrofolate + 2 NADP+ <=> Folate + 2 NADPH + 2 H+ (R00940, EC 1.5.1.3). Catalysed by dihydrofolate reductase: folA.
  Dihydrofolate <=> Folate. Dihydrofolate + NADP+ <=> Folate + NADPH + H+ (R02236, EC 1.5.1.3). Catalysed by dihydrofolate reductase: folA.
  4a-Hydroxytetrahydrobiopterin => Dihydrobiopterin. 4a-Hydroxytetrahydrobiopterin <=> Dihydrobiopterin + H2O (R04734, EC 4.2.1.96). Catalysed by 4a-hydroxytetrahydrobiopterin dehydratase: phhB (Psyc_0131).
  7,8-Dihydrobiopterin => Tetrahydrobiopterin. Tetrahydrobiopterin + NADP+ <=> 7,8-Dihydrobiopterin + NADPH + H+ (R11765, EC 1.5.1.3, 1.5.1.33). Catalysed by dihydrofolate reductase: folA; pteridine reductase: Psyc_1369.
  Molybdoenzyme molybdenum cofactor => Guanylyl molybdenum cofactor. Molybdoenzyme molybdenum cofactor + GTP <=> Guanylyl molybdenum cofactor + Diphosphate (R11581, EC 2.7.7.77). Catalysed by molybdenum cofactor guanylyltransferase: Psyc_0613.
  Chorismate => 4-Amino-4-deoxychorismate. Chorismate + L-Glutamine <=> 4-Amino-4-deoxychorismate + L-Glutamate (R01716, EC 2.6.1.85). Catalysed by para-aminobenzoate synthetase component I: pabB (Psyc_1900).
  4-Amino-4-deoxychorismate => 4-Aminobenzoate. 4-Amino-4-deoxychorismate <=> 4-Aminobenzoate + Pyruvate (R05553, EC 4.1.3.38). Catalysed by 4-amino-4-deoxychorismate lyase: Psyc_0141.
  Biopterin => Tetrahydrobiopterin. Tetrahydrobiopterin + 2 NADP+ <=> Biopterin + 2 NADPH + 2 H+ (R01812, EC 1.5.1.33). Catalysed by pteridine reductase: Psyc_1369.
  Biopterin => 7,8-Dihydrobiopterin. 7,8-Dihydrobiopterin + NADP+ <=> Biopterin + NADPH + H+ (R12644, EC 1.5.1.33). Catalysed by pteridine reductase: Psyc_1369.
  THF-polyglutamate <=> THF-polyglutamate. ATP + THF-polyglutamate(n) + L-Glutamate <=> ADP + Orthophosphate + THF-polyglutamate(n+1) (R04241, EC 6.3.2.17). Catalysed by dihydrofolate synthase / folylpolyglutamate synthase: folC.

[Modules complete in this genome]
  Molybdenum cofactor biosynthesis, GTP => molybdenum cofactor (M00880)
  PreQ1 biosynthesis, GTP => 7-Aminomethyl-7-deazaguanine (M00988)
